Organism: Mus musculus (translated from human by orthology)
Evidence: text mining, prediction, high-throughput screens or automatic expansion of pathway diagrams; not curated as such by hand

Text-mined or predicted regulation:
- Mapk14 (Mitogen-activated protein kinase 14) acts on [this gene product] [NetworKIN; PMID 17570479]
- Rps6ka3 (Ribosomal protein S6 kinase alpha-3) acts on [this gene product] [NetworKIN; PMID 17570479]
- Pax5 (Paired box protein Pax-5) induces transcription of [this gene product] [ExTRI; PMID 14993928, 8633077]
- Cebpe (CCAAT/enhancer-binding protein epsilon) induces transcription of [this gene product] [ExTRI; PMID 15016648]
- Spi1 (Transcription factor PU.1) induces transcription of [this gene product] [ExTRI; PMID 14993928]
- Transcription factors without a cited paper, each regulates transcription of [this gene product]: Cebpa, Ctcf, Egr1, Esr1, Fos [PAZAR, DoRothEA confidence D]; Elf5 [ReMap, DoRothEA confidence D]; Ets1 [HOCOMOCO, PAZAR, DoRothEA confidence C]; Stat1 [ARACNe-GTEx, PAZAR, DoRothEA confidence D]
- Phosphorylation at Ser59 by Prkca [KEA; PMID 17570479]; Rps6ka3 [KEA; PMID 17570479]
- Phosphorylation at Thr142 by Prkca [KEA; PMID 17570479]

Target: Ywhab
Identifier: Q9CQV8
Protein name: 14-3-3 protein beta/alpha